# Arginine and proline metabolism - Oceanispirochaeta crateris
KEGG pathway ock00330
Organism: Oceanispirochaeta crateris (Prokaryotes > Bacteria > Spirochaetota > Oceanispirochaeta)
Derived from the reference map by orthology, which does not show that the pathway is active here.
Class: Metabolism > Amino acid metabolism

Proline biosynthesis, glutamate => proline (module M00015, complete in this genome):
1) L-Glutamate => L-Glutamyl 5-phosphate. ATP + L-Glutamate <=> ADP + L-Glutamyl 5-phosphate (R00239, EC 2.7.2.11). Catalysed by glutamate 5-kinase: proB (EXM22_05010).
2) L-Glutamyl 5-phosphate => L-Glutamate 5-semialdehyde. Reaction R03313. No gene is listed for this step.
3) L-Glutamate 5-semialdehyde <=> (S)-1-Pyrroline-5-carboxylate. L-Glutamate 5-semialdehyde <=> (S)-1-Pyrroline-5-carboxylate + H2O (R03314). Non-enzymatic.
4) (S)-1-Pyrroline-5-carboxylate <=> L-Proline. L-Proline + NADP+ <=> (S)-1-Pyrroline-5-carboxylate + NADPH + H+ (R01251, EC 1.5.1.2). Catalysed by pyrroline-5-carboxylate reductase: proC (EXM22_15810).

Further reactions:
* L-Arginine => Agmatine. L-Arginine <=> Agmatine + CO2 (R00566, EC 4.1.1.19). Catalysed by arginine decarboxylase: speA (EXM22_00320).
* (S)-1-Pyrroline-5-carboxylate <=> L-Proline. L-Proline + NAD+ <=> (S)-1-Pyrroline-5-carboxylate + NADH + H+ (R01248, EC 1.5.1.2). Catalysed by pyrroline-5-carboxylate reductase: proC.
* N1-[(S)-3-amino-3-carboxypropyl]agmatine => N1-(3-Aminopropyl)agmatine. N1-[(S)-3-amino-3-carboxypropyl]agmatine <=> N1-(3-Aminopropyl)agmatine + CO2 (R13284, EC 4.1.1.127). Catalysed by carboxyaminopropylagmatine decarboxylase: nspC (EXM22_00310).
* N1-(3-Aminopropyl)agmatine => Urea + Spermidine. N1-(3-Aminopropyl)agmatine + H2O <=> Spermidine + Urea (R10347, EC 3.5.3.24). Catalysed by N1-aminopropylagmatine ureohydrolase: speB (EXM22_00305).
* L-1-Pyrroline-3-hydroxy-5-carboxylate => Hydroxyproline. Hydroxyproline + NAD+ <=> L-1-Pyrroline-3-hydroxy-5-carboxylate + NADH + H+ (R03291, EC 1.5.1.2). Catalysed by pyrroline-5-carboxylate reductase: proC.
* L-1-Pyrroline-3-hydroxy-5-carboxylate => Hydroxyproline. Hydroxyproline + NADP+ <=> L-1-Pyrroline-3-hydroxy-5-carboxylate + NADPH + H+ (R03293, EC 1.5.1.2). Catalysed by pyrroline-5-carboxylate reductase: proC.
* L-erythro-4-Hydroxyglutamate => (4R)-4-Hydroxy-2-oxoglutarate. L-erythro-4-Hydroxyglutamate + 2-Oxoglutarate <=> (4R)-4-Hydroxy-2-oxoglutarate + L-Glutamate (R05052, EC 2.6.1.1). Catalysed by aspartate aminotransferase: EXM22_17655.

Modules complete in this genome:
* Proline biosynthesis, glutamate => proline (M00015)
